Glycerol degradation via glycerol kinase pathway in Caloramator quimbayensis

Class: Polyol metabolism. Proteins placed by automatic annotation (unreviewed entries).

Sub-pathway: sn-glycerol 3-phosphate from glycerol
Step 1 of 1: glycerol kinase (EC 2.7.1.30). Genes: glpK (SAMN05443428_13712, A0A1T4YCU0)
  glycerol + ATP = sn-glycerol 3-phosphate + ADP + H(+) [RHEA:21644]
